Siroheme biosynthesis in Flagellimonas pacifica

Class: Porphyrin-containing compound metabolism. Proteins placed by automatic annotation (unreviewed entries).

Sub-pathway: sirohydrochlorin from precorrin-2
Step 1 of 1: precorrin-2 dehydrogenase (EC 1.3.1.76). Genes: SAMN06265377_1120 (A0A285MIX6)
  precorrin-2 + NAD(+) = sirohydrochlorin + NADH + 2 H(+) [RHEA:15613]
